Sulfur relay system - Serinus canaria (common canary)
KEGG pathway scan04122
Organism: Serinus canaria (common canary) (Eukaryotes > Animals > Birds > Passeriformes)
The steps and any description are KEGG's general ones. This genome's genes are matched to them by orthology.
Class: Genetic Information Processing > Folding, sorting and degradation

[Interactions and regulation (reference wiring, genes placed by orthology)]
  NFS1 activates MPST/TST.
  MPST/TST activates MOCS3.
  NFS1 activates MOCS3.
  URM1 activates MOCS3.
  103821022 [MOCS2B] binds MOCS3 and 103821091 [MOCS2A].

[Genes]
  MPST (103813226): 3-mercaptopyruvate sulfurtransferase isoform X1 [K01011; EC 2.8.1.1, 2.8.1.2]
  TST (103813227): thiosulfate sulfurtransferase [K01011; EC 2.8.1.1, 2.8.1.2]
  103821022: molybdopterin synthase catalytic subunit [K03635; EC 2.8.1.12]
  NFS1 (103823670): cysteine desulfurase, mitochondrial [K04487; EC 2.8.1.7]
  MOCS3 (103818893): adenylyltransferase and sulfurtransferase [K11996; EC 2.7.7.80, 2.8.1.11]
  URM1 (103819154): ubiquitin related modifier 1 [K12161]
  CTU2 (103816885): cytoplasmic tRNA 2-thiolation protein 2 [K14169]
  103821091: molybdopterin synthase sulfur carrier subunit [K21232]
